AGORA2 Enterococcus hirae ATCC 9790: Folate metabolism
Organism: Enterococcus hirae ATCC 9790
19 reactions and 14 genes.

- meso-2,6-Diaminoheptanedioate + H2O + NADP+ <-> H+ + L-2-Amino-6-oxopimelate + NADPH + Ammonium in the cytosol. Meso-diaminopimelate D-dehydrogenase (EC 1.4.1.16), encoded by 768486.3.595.peg.
- ATP + Dihydropteroate + L-glutamate -> ADP + 7,8-Dihydrofolate + H+ + phosphate in the cytosol. dihydrofolate synthase (EC 6.3.2.12), encoded by 768486.3.1482_11_19.peg.
- 7,8-Dihydrofolate + NADP+ <-> Folate + NADPH in the cytosol. dihydrofolate reductase (EC 1.5.1.3), encoded by g.27747.CDS.1552 or g.27747.CDS.1467.
- 7,8-Dihydrofolate + H+ + NADPH <-> NADP+ + 5,6,7,8-Tetrahydrofolate in the cytosol. Dihydrofolate Reductase (EC 1.5.1.3), encoded by 768486.3.1750_12.peg or 768486.3.1900_12.peg.
- ATP + 4 L-glutamate + 5,6,7,8-Tetrahydrofolate -> pentaglutamyl folate (THF) + ADP + 3 H2O + H+ + phosphate in the cytosol. Folylpolyglutamate Synthetase (EC 6.3.2.17), encoded by 768486.3.peg.1482.
- ATP + L-glutamate + 5,6,7,8-Tetrahydrofolate -> ADP + H+ + phosphate + Tetrahydrofolyl-[Glu](2) in the cytosol. TetrahydrofolateL-glutamate gamma-ligase (ADP-forming) (EC 6.3.2.17), encoded by 768486.3.1482_11_19.peg.
- ATP + Formate + 5,6,7,8-Tetrahydrofolate -> 10-Formyltetrahydrofolate + ADP + phosphate in the cytosol. Formate-Tetrahydrofolate Ligase (EC 6.3.2.17), encoded by g.27747.CDS.2023.
- 10-Formyltetrahydrofolate + ATP + 4 L-glutamate -> 10-formyltetrahydrofolate-[Glu](5) + ADP + 3 H2O + H+ + phosphate in the cytosol. Folylpolyglutamate Synthetase (10Fthf) (EC 6.3.2.17), encoded by g.27747.CDS.1030 and g.27747.CDS.1030.
- H2O + 5,10-Methenyltetrahydrofolate <-> 10-Formyltetrahydrofolate + H+ in the cytosol. Methenyltetrahydrofolate Cyclohydrolase (EC 3.5.4.9), encoded by g.27747.CDS.2023 or (g.27747.CDS.948 and g.27747.CDS.948).
- 5-Formiminotetrahydrofolate + L-glutamate <-> N-Formimidoyl-L-glutamate + H+ + 5,6,7,8-Tetrahydrofolate in the cytosol. Glutamate formiminotransferase (EC 2.1.2.5) @ Glutamate formyltransferase, encoded by g.27747.CDS.1679.
- Glycine + NAD+ + 5,6,7,8-Tetrahydrofolate -> CO2 + 5,10-Methylenetetrahydrofolate + NADH + Ammonium in the cytosol. Glycine Cleavage System (EC 2.1.2.10), encoded by g.27747.CDS.2198.
- 5,10-Methylenetetrahydrofolate + NADP+ <-> 5,10-Methenyltetrahydrofolate + NADPH in the cytosol. Methylenetetrahydrofolate Dehydrogenase (NADP) (EC 1.5.1.5), encoded by g.27747.CDS.948 and g.27747.CDS.948.
- 5-formyltetrahydrofolate(2-) + H+ <-> H2O + 5,10-Methenyltetrahydrofolate in the cytosol. aminomethyltransferase, encoded by g.27747.CDS.2198.
- 5-Methyltetrahydrofolate + NAD+ <-> 2 H+ + 5,10-Methylenetetrahydrofolate + NADH in the cytosol. 5-Methyltetrahydrofolate:NAD+ Oxidoreductase / Ec:1.5.1.20, no gene assigned.
- 5-formyltetrahydrofolate(2-) + ATP -> ADP + 5,10-Methenyltetrahydrofolate + phosphate in the cytosol. 5-Formethyltetrahydrofolate Cyclo-Ligase (EC 6.3.3.2), encoded by g.27747.CDS.1194.
- GTP + H2O -> Formamidopyrimidine nucleoside triphosphate in the cytosol. GTP 7, 8-8, 9-Dihydrolase (EC 3.5.4.16), encoded by g.27747.CDS.1555.
- Formamidopyrimidine nucleoside triphosphate + H2O -> 2,5-Diaminopyrimidine nucleoside triphosphate + Formate + H+ in the cytosol. Formamidopyrimidine Nucleoside Triphosphate 7, 8-8, 9-Dihydrolase (EC 3.5.4.16), encoded by g.27747.CDS.1555.
- 2,5-Diaminopyrimidine nucleoside triphosphate -> 2,5-Diamino-6-(5-triphosphoryl-3,4-trihydroxy-2-oxopentyl)- amino-4-oxopyrimidine in the cytosol. GTP 7, 8-8, 9-Dihydrolase (EC 3.5.4.16), encoded by g.27747.CDS.1555.
- 7,8-dihydroneopterin 3-triphosphate(4-) + H2O -> 2,5-Diamino-6-(5-triphosphoryl-3,4-trihydroxy-2-oxopentyl)- amino-4-oxopyrimidine in the cytosol. 2-Amino-4-Hydroxy-6- (Erythro-1, 2, 3-Trihydroxypropyl) Dihydropteridine Triphosphate 7, 8-8, 9-Dihydrolase (EC 3.5.4.16), encoded by g.27747.CDS.1555.

Genes: 768486.3.595.peg, g.27747.CDS.1552, g.27747.CDS.1467, 768486.3.1750_12.peg, 768486.3.1900_12.peg, 768486.3.1482_11_19.peg, g.27747.CDS.2198, 768486.3.peg.1482, g.27747.CDS.1030, g.27747.CDS.1194, g.27747.CDS.2023, g.27747.CDS.1679, g.27747.CDS.948, g.27747.CDS.1555